L-methionine biosynthesis via salvage pathway in Spiroplasma gladiatoris

Class: Amino-acid biosynthesis. Proteins placed by automatic annotation (unreviewed entries).

Other members. Genes: mtnN (SGLAD_v1c06830, A0A4P7AI21)
